Organism: Thiospirillum jenense. Proteins placed by automatic annotation (unreviewed entries).

Sub-pathway: glycine from L-serine
Step 1 of 1: glycine hydroxymethyltransferase (EC 2.1.2.1). Genes: glyA (HUK38_08225, A0A839HAY7)
  (6R)-5,10-methylene-5,6,7,8-tetrahydrofolate + glycine + H2O = (6S)-5,6,7,8-tetrahydrofolate + L-serine [RHEA:15481]

Pathway: glycine biosynthesis (amino-acid biosynthesis) in Thiospirillum jenense.
